Regulon: BGIOSGA011963 targets (part 1 of 8)
Species: Oryza sativa Indica Group
Database: PlantRegMap
Method: promoter scan with the factor's binding motif, no further support

Genes with the motif in their promoter (14875):
BGIOSGA000002, BGIOSGA000006, BGIOSGA000007, BGIOSGA000009, BGIOSGA000013, BGIOSGA000016, BGIOSGA000017, BGIOSGA000020, BGIOSGA000021, BGIOSGA000022, BGIOSGA000024, BGIOSGA000025, BGIOSGA000028, BGIOSGA000029, BGIOSGA000030, BGIOSGA000033, BGIOSGA000035, BGIOSGA000037, BGIOSGA000041, BGIOSGA000046, BGIOSGA000047, BGIOSGA000049, BGIOSGA000052, BGIOSGA000055, BGIOSGA000059,
BGIOSGA000060, BGIOSGA000061, BGIOSGA000062, BGIOSGA000063, BGIOSGA000064, BGIOSGA000068, BGIOSGA000072, BGIOSGA000074, BGIOSGA000075, BGIOSGA000077, BGIOSGA000079, BGIOSGA000082, BGIOSGA000083, BGIOSGA000084, BGIOSGA000088, BGIOSGA000091, BGIOSGA000096, BGIOSGA000098, BGIOSGA000099, BGIOSGA000101, BGIOSGA000103, BGIOSGA000104, BGIOSGA000105, BGIOSGA000112, BGIOSGA000121,
BGIOSGA000129, BGIOSGA000136, BGIOSGA000140, BGIOSGA000142, BGIOSGA000146, BGIOSGA000147, BGIOSGA000148, BGIOSGA000151, BGIOSGA000154, BGIOSGA000156, BGIOSGA000158, BGIOSGA000160, BGIOSGA000162, BGIOSGA000163, BGIOSGA000167, BGIOSGA000169, BGIOSGA000175, BGIOSGA000176, BGIOSGA000177, BGIOSGA000180, BGIOSGA000182, BGIOSGA000183, BGIOSGA000184, BGIOSGA000185, BGIOSGA000188,
BGIOSGA000189, BGIOSGA000190, BGIOSGA000192, BGIOSGA000193, BGIOSGA000197, BGIOSGA000198, BGIOSGA000200, BGIOSGA000201, BGIOSGA000203, BGIOSGA000204, BGIOSGA000205, BGIOSGA000206, BGIOSGA000213, BGIOSGA000214, BGIOSGA000218, BGIOSGA000219, BGIOSGA000220, BGIOSGA000223, BGIOSGA000226, BGIOSGA000227, BGIOSGA000228, BGIOSGA000230, BGIOSGA000231, BGIOSGA000232, BGIOSGA000233,
BGIOSGA000234, BGIOSGA000237, BGIOSGA000238, BGIOSGA000239, BGIOSGA000241, BGIOSGA000242, BGIOSGA000243, BGIOSGA000244, BGIOSGA000246, BGIOSGA000249, BGIOSGA000255, BGIOSGA000257, BGIOSGA000260, BGIOSGA000261, BGIOSGA000263, BGIOSGA000271, BGIOSGA000272, BGIOSGA000275, BGIOSGA000276, BGIOSGA000277, BGIOSGA000279, BGIOSGA000280, BGIOSGA000284, BGIOSGA000286, BGIOSGA000287,
BGIOSGA000289, BGIOSGA000290, BGIOSGA000291, BGIOSGA000294, BGIOSGA000295, BGIOSGA000296, BGIOSGA000299, BGIOSGA000304, BGIOSGA000305, BGIOSGA000306, BGIOSGA000309, BGIOSGA000311, BGIOSGA000316, BGIOSGA000319, BGIOSGA000321, BGIOSGA000326, BGIOSGA000328, BGIOSGA000329, BGIOSGA000330, BGIOSGA000331, BGIOSGA000332, BGIOSGA000333, BGIOSGA000334, BGIOSGA000350, BGIOSGA000358,
BGIOSGA000361, BGIOSGA000362, BGIOSGA000363, BGIOSGA000365, BGIOSGA000366, BGIOSGA000372, BGIOSGA000373, BGIOSGA000374, BGIOSGA000377, BGIOSGA000378, BGIOSGA000379, BGIOSGA000380, BGIOSGA000381, BGIOSGA000386, BGIOSGA000387, BGIOSGA000389, BGIOSGA000390, BGIOSGA000391, BGIOSGA000392, BGIOSGA000399, BGIOSGA000402, BGIOSGA000403, BGIOSGA000404, BGIOSGA000405, BGIOSGA000406,
BGIOSGA000407, BGIOSGA000410, BGIOSGA000412, BGIOSGA000413, BGIOSGA000417, BGIOSGA000420, BGIOSGA000423, BGIOSGA000424, BGIOSGA000426, BGIOSGA000428, BGIOSGA000429, BGIOSGA000431, BGIOSGA000435, BGIOSGA000441, BGIOSGA000443, BGIOSGA000444, BGIOSGA000446, BGIOSGA000447, BGIOSGA000448, BGIOSGA000453, BGIOSGA000454, BGIOSGA000455, BGIOSGA000456, BGIOSGA000462, BGIOSGA000466,
BGIOSGA000470, BGIOSGA000471, BGIOSGA000475, BGIOSGA000477, BGIOSGA000479, BGIOSGA000480, BGIOSGA000482, BGIOSGA000485, BGIOSGA000486, BGIOSGA000487, BGIOSGA000491, BGIOSGA000493, BGIOSGA000494, BGIOSGA000496, BGIOSGA000497, BGIOSGA000499, BGIOSGA000500, BGIOSGA000502, BGIOSGA000503, BGIOSGA000507, BGIOSGA000512, BGIOSGA000513, BGIOSGA000514, BGIOSGA000516, BGIOSGA000517,
BGIOSGA000525, BGIOSGA000527, BGIOSGA000532, BGIOSGA000537, BGIOSGA000539, BGIOSGA000541, BGIOSGA000547, BGIOSGA000549, BGIOSGA000553, BGIOSGA000555, BGIOSGA000561, BGIOSGA000562, BGIOSGA000563, BGIOSGA000570, BGIOSGA000571, BGIOSGA000575, BGIOSGA000576, BGIOSGA000581, BGIOSGA000582, BGIOSGA000583, BGIOSGA000584, BGIOSGA000593, BGIOSGA000595, BGIOSGA000597, BGIOSGA000598,
BGIOSGA000599, BGIOSGA000601, BGIOSGA000604, BGIOSGA000610, BGIOSGA000611, BGIOSGA000614, BGIOSGA000615, BGIOSGA000616, BGIOSGA000618, BGIOSGA000622, BGIOSGA000624, BGIOSGA000631, BGIOSGA000632, BGIOSGA000633, BGIOSGA000638, BGIOSGA000639, BGIOSGA000640, BGIOSGA000641, BGIOSGA000642, BGIOSGA000644, BGIOSGA000650, BGIOSGA000653, BGIOSGA000654, BGIOSGA000655, BGIOSGA000660,
BGIOSGA000662, BGIOSGA000670, BGIOSGA000672, BGIOSGA000675, BGIOSGA000678, BGIOSGA000679, BGIOSGA000683, BGIOSGA000685, BGIOSGA000690, BGIOSGA000697, BGIOSGA000706, BGIOSGA000708, BGIOSGA000713, BGIOSGA000714, BGIOSGA000716, BGIOSGA000717, BGIOSGA000719, BGIOSGA000721, BGIOSGA000724, BGIOSGA000729, BGIOSGA000730, BGIOSGA000731, BGIOSGA000737, BGIOSGA000739, BGIOSGA000742,
BGIOSGA000743, BGIOSGA000744, BGIOSGA000746, BGIOSGA000748, BGIOSGA000750, BGIOSGA000751, BGIOSGA000753, BGIOSGA000754, BGIOSGA000757, BGIOSGA000758, BGIOSGA000759, BGIOSGA000760, BGIOSGA000762, BGIOSGA000763, BGIOSGA000768, BGIOSGA000769, BGIOSGA000770, BGIOSGA000771, BGIOSGA000773, BGIOSGA000774, BGIOSGA000780, BGIOSGA000783, BGIOSGA000786, BGIOSGA000788, BGIOSGA000801,
BGIOSGA000802, BGIOSGA000810, BGIOSGA000811, BGIOSGA000815, BGIOSGA000816, BGIOSGA000817, BGIOSGA000819, BGIOSGA000820, BGIOSGA000821, BGIOSGA000822, BGIOSGA000823, BGIOSGA000827, BGIOSGA000830, BGIOSGA000835, BGIOSGA000843, BGIOSGA000844, BGIOSGA000845, BGIOSGA000846, BGIOSGA000848, BGIOSGA000849, BGIOSGA000850, BGIOSGA000853, BGIOSGA000854, BGIOSGA000857, BGIOSGA000859,
BGIOSGA000860, BGIOSGA000861, BGIOSGA000863, BGIOSGA000866, BGIOSGA000867, BGIOSGA000868, BGIOSGA000872, BGIOSGA000873, BGIOSGA000879, BGIOSGA000882, BGIOSGA000884, BGIOSGA000896, BGIOSGA000899, BGIOSGA000900, BGIOSGA000901, BGIOSGA000907, BGIOSGA000909, BGIOSGA000910, BGIOSGA000911, BGIOSGA000917, BGIOSGA000920, BGIOSGA000921, BGIOSGA000924, BGIOSGA000925, BGIOSGA000926,
BGIOSGA000930, BGIOSGA000935, BGIOSGA000936, BGIOSGA000937, BGIOSGA000940, BGIOSGA000942, BGIOSGA000950, BGIOSGA000961, BGIOSGA000967, BGIOSGA000969, BGIOSGA000971, BGIOSGA000972, BGIOSGA000973, BGIOSGA000974, BGIOSGA000976, BGIOSGA000978, BGIOSGA000979, BGIOSGA000980, BGIOSGA000984, BGIOSGA000985, BGIOSGA000994, BGIOSGA000998, BGIOSGA001002, BGIOSGA001004, BGIOSGA001005,
BGIOSGA001008, BGIOSGA001009, BGIOSGA001010, BGIOSGA001012, BGIOSGA001014, BGIOSGA001018, BGIOSGA001021, BGIOSGA001022, BGIOSGA001029, BGIOSGA001033, BGIOSGA001035, BGIOSGA001039, BGIOSGA001040, BGIOSGA001041, BGIOSGA001043, BGIOSGA001044, BGIOSGA001046, BGIOSGA001054, BGIOSGA001060, BGIOSGA001064, BGIOSGA001065, BGIOSGA001067, BGIOSGA001069, BGIOSGA001074, BGIOSGA001076,
BGIOSGA001080, BGIOSGA001081, BGIOSGA001084, BGIOSGA001086, BGIOSGA001097, BGIOSGA001099, BGIOSGA001102, BGIOSGA001106, BGIOSGA001108, BGIOSGA001109, BGIOSGA001110, BGIOSGA001117, BGIOSGA001119, BGIOSGA001126, BGIOSGA001128, BGIOSGA001148, BGIOSGA001150, BGIOSGA001155, BGIOSGA001160, BGIOSGA001163, BGIOSGA001166, BGIOSGA001171, BGIOSGA001172, BGIOSGA001175, BGIOSGA001177,
BGIOSGA001182, BGIOSGA001184, BGIOSGA001185, BGIOSGA001191, BGIOSGA001194, BGIOSGA001195, BGIOSGA001196, BGIOSGA001199, BGIOSGA001202, BGIOSGA001207, BGIOSGA001208, BGIOSGA001210, BGIOSGA001211, BGIOSGA001214, BGIOSGA001215, BGIOSGA001216, BGIOSGA001217, BGIOSGA001220, BGIOSGA001222, BGIOSGA001223, BGIOSGA001224, BGIOSGA001225, BGIOSGA001226, BGIOSGA001228, BGIOSGA001230,
BGIOSGA001234, BGIOSGA001241, BGIOSGA001244, BGIOSGA001245, BGIOSGA001249, BGIOSGA001250, BGIOSGA001253, BGIOSGA001255, BGIOSGA001256, BGIOSGA001257, BGIOSGA001259, BGIOSGA001260, BGIOSGA001263, BGIOSGA001273, BGIOSGA001278, BGIOSGA001281, BGIOSGA001283, BGIOSGA001287, BGIOSGA001293, BGIOSGA001296, BGIOSGA001297, BGIOSGA001301, BGIOSGA001305, BGIOSGA001306, BGIOSGA001307,
BGIOSGA001310, BGIOSGA001311, BGIOSGA001312, BGIOSGA001313, BGIOSGA001314, BGIOSGA001315, BGIOSGA001317, BGIOSGA001319, BGIOSGA001322, BGIOSGA001323, BGIOSGA001325, BGIOSGA001328, BGIOSGA001330, BGIOSGA001333, BGIOSGA001336, BGIOSGA001338, BGIOSGA001339, BGIOSGA001340, BGIOSGA001345, BGIOSGA001347, BGIOSGA001348, BGIOSGA001352, BGIOSGA001353, BGIOSGA001355, BGIOSGA001358,
BGIOSGA001360, BGIOSGA001363, BGIOSGA001365, BGIOSGA001366, BGIOSGA001368, BGIOSGA001369, BGIOSGA001371, BGIOSGA001373, BGIOSGA001375, BGIOSGA001377, BGIOSGA001385, BGIOSGA001387, BGIOSGA001393, BGIOSGA001395, BGIOSGA001396, BGIOSGA001399, BGIOSGA001400, BGIOSGA001405, BGIOSGA001406, BGIOSGA001407, BGIOSGA001408, BGIOSGA001411, BGIOSGA001414, BGIOSGA001416, BGIOSGA001417,
BGIOSGA001419, BGIOSGA001420, BGIOSGA001422, BGIOSGA001424, BGIOSGA001425, BGIOSGA001426, BGIOSGA001428, BGIOSGA001441, BGIOSGA001442, BGIOSGA001445, BGIOSGA001450, BGIOSGA001453, BGIOSGA001457, BGIOSGA001460, BGIOSGA001461, BGIOSGA001462, BGIOSGA001463, BGIOSGA001464, BGIOSGA001467, BGIOSGA001469, BGIOSGA001472, BGIOSGA001473, BGIOSGA001476, BGIOSGA001479, BGIOSGA001481,
BGIOSGA001491, BGIOSGA001497, BGIOSGA001498, BGIOSGA001500, BGIOSGA001502, BGIOSGA001503, BGIOSGA001506, BGIOSGA001508, BGIOSGA001511, BGIOSGA001512, BGIOSGA001514, BGIOSGA001516, BGIOSGA001519, BGIOSGA001523, BGIOSGA001533, BGIOSGA001537, BGIOSGA001540, BGIOSGA001542, BGIOSGA001547, BGIOSGA001548, BGIOSGA001560, BGIOSGA001563, BGIOSGA001567, BGIOSGA001573, BGIOSGA001574,
BGIOSGA001583, BGIOSGA001585, BGIOSGA001590, BGIOSGA001595, BGIOSGA001598, BGIOSGA001600, BGIOSGA001608, BGIOSGA001609, BGIOSGA001610, BGIOSGA001612, BGIOSGA001615, BGIOSGA001620, BGIOSGA001633, BGIOSGA001636, BGIOSGA001640, BGIOSGA001641, BGIOSGA001642, BGIOSGA001644, BGIOSGA001652, BGIOSGA001653, BGIOSGA001657, BGIOSGA001671, BGIOSGA001674, BGIOSGA001687, BGIOSGA001692,
BGIOSGA001703, BGIOSGA001705, BGIOSGA001706, BGIOSGA001709, BGIOSGA001711, BGIOSGA001714, BGIOSGA001716, BGIOSGA001719, BGIOSGA001722, BGIOSGA001724, BGIOSGA001726, BGIOSGA001728, BGIOSGA001729, BGIOSGA001730, BGIOSGA001731, BGIOSGA001734, BGIOSGA001739, BGIOSGA001741, BGIOSGA001744, BGIOSGA001746, BGIOSGA001747, BGIOSGA001749, BGIOSGA001751, BGIOSGA001752, BGIOSGA001753,
BGIOSGA001754, BGIOSGA001756, BGIOSGA001759, BGIOSGA001761, BGIOSGA001764, BGIOSGA001766, BGIOSGA001770, BGIOSGA001776, BGIOSGA001783, BGIOSGA001787, BGIOSGA001788, BGIOSGA001793, BGIOSGA001796, BGIOSGA001797, BGIOSGA001799, BGIOSGA001803, BGIOSGA001805, BGIOSGA001808, BGIOSGA001811, BGIOSGA001812, BGIOSGA001815, BGIOSGA001818, BGIOSGA001819, BGIOSGA001822, BGIOSGA001828,
BGIOSGA001829, BGIOSGA001833, BGIOSGA001841, BGIOSGA001844, BGIOSGA001845, BGIOSGA001849, BGIOSGA001850, BGIOSGA001853, BGIOSGA001854, BGIOSGA001855, BGIOSGA001856, BGIOSGA001859, BGIOSGA001861, BGIOSGA001863, BGIOSGA001864, BGIOSGA001870, BGIOSGA001871, BGIOSGA001874, BGIOSGA001875, BGIOSGA001877, BGIOSGA001878, BGIOSGA001881, BGIOSGA001884, BGIOSGA001889, BGIOSGA001891,
BGIOSGA001893, BGIOSGA001894, BGIOSGA001895, BGIOSGA001896, BGIOSGA001898, BGIOSGA001899, BGIOSGA001900, BGIOSGA001901, BGIOSGA001902, BGIOSGA001903, BGIOSGA001907, BGIOSGA001909, BGIOSGA001910, BGIOSGA001911, BGIOSGA001912, BGIOSGA001916, BGIOSGA001921, BGIOSGA001923, BGIOSGA001927, BGIOSGA001931, BGIOSGA001935, BGIOSGA001936, BGIOSGA001937, BGIOSGA001939, BGIOSGA001942,
BGIOSGA001943, BGIOSGA001944, BGIOSGA001946, BGIOSGA001949, BGIOSGA001954, BGIOSGA001955, BGIOSGA001961, BGIOSGA001962, BGIOSGA001963, BGIOSGA001964, BGIOSGA001965, BGIOSGA001968, BGIOSGA001973, BGIOSGA001974, BGIOSGA001977, BGIOSGA001978, BGIOSGA001980, BGIOSGA001981, BGIOSGA001982, BGIOSGA001984, BGIOSGA001985, BGIOSGA001986, BGIOSGA001992, BGIOSGA001993, BGIOSGA001995,
BGIOSGA002000, BGIOSGA002002, BGIOSGA002004, BGIOSGA002005, BGIOSGA002007, BGIOSGA002010, BGIOSGA002011, BGIOSGA002013, BGIOSGA002015, BGIOSGA002018, BGIOSGA002020, BGIOSGA002021, BGIOSGA002022, BGIOSGA002024, BGIOSGA002025, BGIOSGA002028, BGIOSGA002033, BGIOSGA002038, BGIOSGA002041, BGIOSGA002043, BGIOSGA002044, BGIOSGA002048, BGIOSGA002050, BGIOSGA002061, BGIOSGA002062,
BGIOSGA002064, BGIOSGA002065, BGIOSGA002068, BGIOSGA002071, BGIOSGA002073, BGIOSGA002075, BGIOSGA002076, BGIOSGA002078, BGIOSGA002079, BGIOSGA002082, BGIOSGA002084, BGIOSGA002088, BGIOSGA002089, BGIOSGA002091, BGIOSGA002093, BGIOSGA002094, BGIOSGA002095, BGIOSGA002100, BGIOSGA002101, BGIOSGA002103, BGIOSGA002104, BGIOSGA002106, BGIOSGA002107, BGIOSGA002108, BGIOSGA002109,
BGIOSGA002113, BGIOSGA002118, BGIOSGA002119, BGIOSGA002122, BGIOSGA002130, BGIOSGA002137, BGIOSGA002138, BGIOSGA002144, BGIOSGA002145, BGIOSGA002148, BGIOSGA002151, BGIOSGA002153, BGIOSGA002156, BGIOSGA002157, BGIOSGA002158, BGIOSGA002160, BGIOSGA002161, BGIOSGA002163, BGIOSGA002164, BGIOSGA002165, BGIOSGA002171, BGIOSGA002173, BGIOSGA002174, BGIOSGA002180, BGIOSGA002181,
BGIOSGA002183, BGIOSGA002185, BGIOSGA002186, BGIOSGA002188, BGIOSGA002192, BGIOSGA002193, BGIOSGA002194, BGIOSGA002195, BGIOSGA002196, BGIOSGA002197, BGIOSGA002198, BGIOSGA002200, BGIOSGA002203, BGIOSGA002204, BGIOSGA002209, BGIOSGA002210, BGIOSGA002214, BGIOSGA002215, BGIOSGA002217, BGIOSGA002224, BGIOSGA002225, BGIOSGA002228, BGIOSGA002229, BGIOSGA002232, BGIOSGA002233,
BGIOSGA002235, BGIOSGA002238, BGIOSGA002239, BGIOSGA002240, BGIOSGA002243, BGIOSGA002245, BGIOSGA002248, BGIOSGA002249, BGIOSGA002250, BGIOSGA002251, BGIOSGA002252, BGIOSGA002256, BGIOSGA002262, BGIOSGA002266, BGIOSGA002271, BGIOSGA002272, BGIOSGA002273, BGIOSGA002277, BGIOSGA002280, BGIOSGA002283, BGIOSGA002284, BGIOSGA002287, BGIOSGA002288, BGIOSGA002289, BGIOSGA002292,
BGIOSGA002293, BGIOSGA002295, BGIOSGA002298, BGIOSGA002303, BGIOSGA002304, BGIOSGA002305, BGIOSGA002307, BGIOSGA002314, BGIOSGA002316, BGIOSGA002318, BGIOSGA002322, BGIOSGA002323, BGIOSGA002327, BGIOSGA002329, BGIOSGA002330, BGIOSGA002331, BGIOSGA002332, BGIOSGA002333, BGIOSGA002338, BGIOSGA002339, BGIOSGA002340, BGIOSGA002341, BGIOSGA002344, BGIOSGA002345, BGIOSGA002347,
BGIOSGA002351, BGIOSGA002352, BGIOSGA002353, BGIOSGA002354, BGIOSGA002358, BGIOSGA002361, BGIOSGA002362, BGIOSGA002363, BGIOSGA002365, BGIOSGA002366, BGIOSGA002367, BGIOSGA002372, BGIOSGA002375, BGIOSGA002376, BGIOSGA002378, BGIOSGA002381, BGIOSGA002384, BGIOSGA002393, BGIOSGA002396, BGIOSGA002398, BGIOSGA002399, BGIOSGA002402, BGIOSGA002403, BGIOSGA002404, BGIOSGA002412,
BGIOSGA002414, BGIOSGA002419, BGIOSGA002422, BGIOSGA002424, BGIOSGA002427, BGIOSGA002430, BGIOSGA002431, BGIOSGA002433, BGIOSGA002436, BGIOSGA002450, BGIOSGA002452, BGIOSGA002453, BGIOSGA002459, BGIOSGA002460, BGIOSGA002462, BGIOSGA002467, BGIOSGA002477, BGIOSGA002480, BGIOSGA002482, BGIOSGA002483, BGIOSGA002484, BGIOSGA002486, BGIOSGA002488, BGIOSGA002492, BGIOSGA002493,
BGIOSGA002495, BGIOSGA002498, BGIOSGA002499, BGIOSGA002501, BGIOSGA002503, BGIOSGA002506, BGIOSGA002508, BGIOSGA002516, BGIOSGA002517, BGIOSGA002519, BGIOSGA002527, BGIOSGA002529, BGIOSGA002530, BGIOSGA002534, BGIOSGA002538, BGIOSGA002542, BGIOSGA002543, BGIOSGA002544, BGIOSGA002547, BGIOSGA002549, BGIOSGA002553, BGIOSGA002555, BGIOSGA002556, BGIOSGA002559, BGIOSGA002561,
BGIOSGA002562, BGIOSGA002567, BGIOSGA002570, BGIOSGA002572, BGIOSGA002574, BGIOSGA002578, BGIOSGA002581, BGIOSGA002582, BGIOSGA002586, BGIOSGA002587, BGIOSGA002588, BGIOSGA002590, BGIOSGA002593, BGIOSGA002595, BGIOSGA002596, BGIOSGA002598, BGIOSGA002608, BGIOSGA002609, BGIOSGA002614, BGIOSGA002616, BGIOSGA002621, BGIOSGA002624, BGIOSGA002627, BGIOSGA002630, BGIOSGA002632,
BGIOSGA002633, BGIOSGA002635, BGIOSGA002641, BGIOSGA002642, BGIOSGA002654, BGIOSGA002658, BGIOSGA002659, BGIOSGA002661, BGIOSGA002663, BGIOSGA002664, BGIOSGA002666, BGIOSGA002667, BGIOSGA002668, BGIOSGA002682, BGIOSGA002685, BGIOSGA002686, BGIOSGA002687, BGIOSGA002689, BGIOSGA002691, BGIOSGA002693, BGIOSGA002694, BGIOSGA002702, BGIOSGA002705, BGIOSGA002711, BGIOSGA002712,
BGIOSGA002713, BGIOSGA002714, BGIOSGA002717, BGIOSGA002719, BGIOSGA002739, BGIOSGA002742, BGIOSGA002743, BGIOSGA002745, BGIOSGA002746, BGIOSGA002748, BGIOSGA002752, BGIOSGA002753, BGIOSGA002755, BGIOSGA002760, BGIOSGA002761, BGIOSGA002762, BGIOSGA002763, BGIOSGA002764, BGIOSGA002775, BGIOSGA002779, BGIOSGA002780, BGIOSGA002786, BGIOSGA002787, BGIOSGA002795, BGIOSGA002796,
BGIOSGA002797, BGIOSGA002799, BGIOSGA002801, BGIOSGA002802, BGIOSGA002803, BGIOSGA002806, BGIOSGA002811, BGIOSGA002812, BGIOSGA002813, BGIOSGA002814, BGIOSGA002818, BGIOSGA002820, BGIOSGA002821, BGIOSGA002822, BGIOSGA002823, BGIOSGA002826, BGIOSGA002828, BGIOSGA002830, BGIOSGA002844, BGIOSGA002846, BGIOSGA002854, BGIOSGA002855, BGIOSGA002857, BGIOSGA002860, BGIOSGA002862,
BGIOSGA002863, BGIOSGA002865, BGIOSGA002869, BGIOSGA002871, BGIOSGA002874, BGIOSGA002875, BGIOSGA002878, BGIOSGA002879, BGIOSGA002881, BGIOSGA002882, BGIOSGA002883, BGIOSGA002884, BGIOSGA002885, BGIOSGA002889, BGIOSGA002890, BGIOSGA002892, BGIOSGA002893, BGIOSGA002896, BGIOSGA002898, BGIOSGA002899, BGIOSGA002900, BGIOSGA002904, BGIOSGA002906, BGIOSGA002907, BGIOSGA002908,
BGIOSGA002909, BGIOSGA002910, BGIOSGA002911, BGIOSGA002912, BGIOSGA002915, BGIOSGA002918, BGIOSGA002919, BGIOSGA002922, BGIOSGA002923, BGIOSGA002927, BGIOSGA002928, BGIOSGA002930, BGIOSGA002935, BGIOSGA002936, BGIOSGA002938, BGIOSGA002939, BGIOSGA002940, BGIOSGA002942, BGIOSGA002943, BGIOSGA002944, BGIOSGA002947, BGIOSGA002949, BGIOSGA002950, BGIOSGA002952, BGIOSGA002953,
BGIOSGA002955, BGIOSGA002956, BGIOSGA002958, BGIOSGA002960, BGIOSGA002961, BGIOSGA002963, BGIOSGA002964, BGIOSGA002965, BGIOSGA002967, BGIOSGA002969, BGIOSGA002979, BGIOSGA002980, BGIOSGA002984, BGIOSGA002987, BGIOSGA002991, BGIOSGA002992, BGIOSGA002994, BGIOSGA002999, BGIOSGA003004, BGIOSGA003007, BGIOSGA003009, BGIOSGA003011, BGIOSGA003014, BGIOSGA003016, BGIOSGA003018,
BGIOSGA003020, BGIOSGA003021, BGIOSGA003024, BGIOSGA003026, BGIOSGA003032, BGIOSGA003033, BGIOSGA003034, BGIOSGA003035, BGIOSGA003036, BGIOSGA003038, BGIOSGA003040, BGIOSGA003041, BGIOSGA003042, BGIOSGA003046, BGIOSGA003047, BGIOSGA003053, BGIOSGA003056, BGIOSGA003061, BGIOSGA003064, BGIOSGA003065, BGIOSGA003067, BGIOSGA003068, BGIOSGA003069, BGIOSGA003076, BGIOSGA003077,
BGIOSGA003084, BGIOSGA003085, BGIOSGA003086, BGIOSGA003088, BGIOSGA003092, BGIOSGA003094, BGIOSGA003095, BGIOSGA003098, BGIOSGA003100, BGIOSGA003101, BGIOSGA003102, BGIOSGA003103, BGIOSGA003104, BGIOSGA003109, BGIOSGA003110, BGIOSGA003115, BGIOSGA003117, BGIOSGA003118, BGIOSGA003121, BGIOSGA003123, BGIOSGA003124, BGIOSGA003125, BGIOSGA003128, BGIOSGA003133, BGIOSGA003134,
BGIOSGA003139, BGIOSGA003143, BGIOSGA003149, BGIOSGA003153, BGIOSGA003154, BGIOSGA003161, BGIOSGA003164, BGIOSGA003166, BGIOSGA003167, BGIOSGA003168, BGIOSGA003169, BGIOSGA003171, BGIOSGA003172, BGIOSGA003174, BGIOSGA003175, BGIOSGA003185, BGIOSGA003186, BGIOSGA003189, BGIOSGA003191, BGIOSGA003194, BGIOSGA003197, BGIOSGA003198, BGIOSGA003199, BGIOSGA003200, BGIOSGA003202,
BGIOSGA003203, BGIOSGA003205, BGIOSGA003207, BGIOSGA003209, BGIOSGA003211, BGIOSGA003220, BGIOSGA003221, BGIOSGA003222, BGIOSGA003223, BGIOSGA003226, BGIOSGA003227, BGIOSGA003228, BGIOSGA003235, BGIOSGA003236, BGIOSGA003239, BGIOSGA003240, BGIOSGA003241, BGIOSGA003242, BGIOSGA003244, BGIOSGA003247, BGIOSGA003250, BGIOSGA003251, BGIOSGA003252, BGIOSGA003253, BGIOSGA003257,
BGIOSGA003259, BGIOSGA003260, BGIOSGA003261, BGIOSGA003263, BGIOSGA003268, BGIOSGA003269, BGIOSGA003270, BGIOSGA003272, BGIOSGA003275, BGIOSGA003276, BGIOSGA003281, BGIOSGA003282, BGIOSGA003283, BGIOSGA003284, BGIOSGA003286, BGIOSGA003287, BGIOSGA003288, BGIOSGA003289, BGIOSGA003290, BGIOSGA003291, BGIOSGA003293, BGIOSGA003295, BGIOSGA003296, BGIOSGA003298, BGIOSGA003300,
BGIOSGA003305, BGIOSGA003306, BGIOSGA003307, BGIOSGA003311, BGIOSGA003314, BGIOSGA003323, BGIOSGA003327, BGIOSGA003334, BGIOSGA003335, BGIOSGA003336, BGIOSGA003337, BGIOSGA003341, BGIOSGA003342, BGIOSGA003345, BGIOSGA003352, BGIOSGA003354, BGIOSGA003355, BGIOSGA003356, BGIOSGA003358, BGIOSGA003361, BGIOSGA003371, BGIOSGA003375, BGIOSGA003376, BGIOSGA003377, BGIOSGA003378,
BGIOSGA003380, BGIOSGA003382, BGIOSGA003383, BGIOSGA003384, BGIOSGA003385, BGIOSGA003387, BGIOSGA003390, BGIOSGA003394, BGIOSGA003397, BGIOSGA003400, BGIOSGA003401, BGIOSGA003405, BGIOSGA003408, BGIOSGA003410, BGIOSGA003412, BGIOSGA003415, BGIOSGA003416, BGIOSGA003418, BGIOSGA003431, BGIOSGA003432, BGIOSGA003433, BGIOSGA003435, BGIOSGA003436, BGIOSGA003438, BGIOSGA003440,
BGIOSGA003441, BGIOSGA003442, BGIOSGA003445, BGIOSGA003447, BGIOSGA003448, BGIOSGA003453, BGIOSGA003455, BGIOSGA003457, BGIOSGA003466, BGIOSGA003467, BGIOSGA003468, BGIOSGA003469, BGIOSGA003473, BGIOSGA003478, BGIOSGA003479, BGIOSGA003485, BGIOSGA003487, BGIOSGA003492, BGIOSGA003498, BGIOSGA003501, BGIOSGA003505, BGIOSGA003510, BGIOSGA003511, BGIOSGA003512, BGIOSGA003513,
BGIOSGA003514, BGIOSGA003515, BGIOSGA003516, BGIOSGA003521, BGIOSGA003522, BGIOSGA003523, BGIOSGA003527, BGIOSGA003529, BGIOSGA003530, BGIOSGA003533, BGIOSGA003538, BGIOSGA003551, BGIOSGA003555, BGIOSGA003557, BGIOSGA003558, BGIOSGA003560, BGIOSGA003563, BGIOSGA003567, BGIOSGA003570, BGIOSGA003576, BGIOSGA003578, BGIOSGA003579, BGIOSGA003587, BGIOSGA003593, BGIOSGA003597,
BGIOSGA003598, BGIOSGA003600, BGIOSGA003602, BGIOSGA003603, BGIOSGA003606, BGIOSGA003608, BGIOSGA003609, BGIOSGA003616, BGIOSGA003617, BGIOSGA003618, BGIOSGA003619, BGIOSGA003627, BGIOSGA003632, BGIOSGA003633, BGIOSGA003636, BGIOSGA003639, BGIOSGA003640, BGIOSGA003641, BGIOSGA003644, BGIOSGA003649, BGIOSGA003652, BGIOSGA003654, BGIOSGA003658, BGIOSGA003660, BGIOSGA003668,
BGIOSGA003669, BGIOSGA003670, BGIOSGA003674, BGIOSGA003675, BGIOSGA003676, BGIOSGA003677, BGIOSGA003678, BGIOSGA003680, BGIOSGA003686, BGIOSGA003687, BGIOSGA003695, BGIOSGA003697, BGIOSGA003700, BGIOSGA003707, BGIOSGA003708, BGIOSGA003709, BGIOSGA003710, BGIOSGA003714, BGIOSGA003718, BGIOSGA003719, BGIOSGA003723, BGIOSGA003725, BGIOSGA003726, BGIOSGA003727, BGIOSGA003733,
BGIOSGA003734, BGIOSGA003736, BGIOSGA003737, BGIOSGA003742, BGIOSGA003748, BGIOSGA003749, BGIOSGA003750, BGIOSGA003752, BGIOSGA003753, BGIOSGA003758, BGIOSGA003761, BGIOSGA003763, BGIOSGA003764, BGIOSGA003765, BGIOSGA003767, BGIOSGA003768, BGIOSGA003771, BGIOSGA003784, BGIOSGA003788, BGIOSGA003790, BGIOSGA003791, BGIOSGA003796, BGIOSGA003802, BGIOSGA003804, BGIOSGA003807,
BGIOSGA003810, BGIOSGA003811, BGIOSGA003812, BGIOSGA003814, BGIOSGA003815, BGIOSGA003816, BGIOSGA003818, BGIOSGA003822, BGIOSGA003823, BGIOSGA003827, BGIOSGA003831, BGIOSGA003832, BGIOSGA003834, BGIOSGA003836, BGIOSGA003837, BGIOSGA003838, BGIOSGA003839, BGIOSGA003843, BGIOSGA003844, BGIOSGA003845, BGIOSGA003848, BGIOSGA003849, BGIOSGA003850, BGIOSGA003851, BGIOSGA003854,
BGIOSGA003855, BGIOSGA003856, BGIOSGA003857, BGIOSGA003861, BGIOSGA003864, BGIOSGA003866, BGIOSGA003867, BGIOSGA003868, BGIOSGA003869, BGIOSGA003876, BGIOSGA003879, BGIOSGA003883, BGIOSGA003884, BGIOSGA003886, BGIOSGA003887, BGIOSGA003888, BGIOSGA003895, BGIOSGA003896, BGIOSGA003898, BGIOSGA003901, BGIOSGA003902, BGIOSGA003903, BGIOSGA003904, BGIOSGA003909, BGIOSGA003916,
BGIOSGA003917, BGIOSGA003918, BGIOSGA003921, BGIOSGA003923, BGIOSGA003925, BGIOSGA003929, BGIOSGA003932, BGIOSGA003934, BGIOSGA003935, BGIOSGA003938, BGIOSGA003939, BGIOSGA003942, BGIOSGA003947, BGIOSGA003960, BGIOSGA003961, BGIOSGA003963, BGIOSGA003965, BGIOSGA003966, BGIOSGA003969, BGIOSGA003972, BGIOSGA003973, BGIOSGA003975, BGIOSGA003979, BGIOSGA003980, BGIOSGA003983,
BGIOSGA003985, BGIOSGA003986, BGIOSGA003988, BGIOSGA003989, BGIOSGA003992, BGIOSGA003993, BGIOSGA003995, BGIOSGA003996, BGIOSGA003997, BGIOSGA003998, BGIOSGA003999, BGIOSGA004001, BGIOSGA004002, BGIOSGA004003, BGIOSGA004004, BGIOSGA004006, BGIOSGA004010, BGIOSGA004011, BGIOSGA004015, BGIOSGA004017, BGIOSGA004018, BGIOSGA004019, BGIOSGA004020, BGIOSGA004026, BGIOSGA004028,
BGIOSGA004030, BGIOSGA004039, BGIOSGA004044, BGIOSGA004053, BGIOSGA004054, BGIOSGA004055, BGIOSGA004067, BGIOSGA004069, BGIOSGA004070, BGIOSGA004071, BGIOSGA004082, BGIOSGA004083, BGIOSGA004085, BGIOSGA004087, BGIOSGA004089, BGIOSGA004094, BGIOSGA004096, BGIOSGA004100, BGIOSGA004102, BGIOSGA004103, BGIOSGA004104, BGIOSGA004108, BGIOSGA004109, BGIOSGA004110, BGIOSGA004111,
BGIOSGA004116, BGIOSGA004118, BGIOSGA004120, BGIOSGA004122, BGIOSGA004123, BGIOSGA004129, BGIOSGA004136, BGIOSGA004145, BGIOSGA004148, BGIOSGA004150, BGIOSGA004153, BGIOSGA004155, BGIOSGA004158, BGIOSGA004161, BGIOSGA004162, BGIOSGA004165, BGIOSGA004166, BGIOSGA004167, BGIOSGA004168, BGIOSGA004169, BGIOSGA004171, BGIOSGA004173, BGIOSGA004179, BGIOSGA004181, BGIOSGA004182,
BGIOSGA004184, BGIOSGA004185, BGIOSGA004186, BGIOSGA004189, BGIOSGA004192, BGIOSGA004203, BGIOSGA004204, BGIOSGA004207, BGIOSGA004208, BGIOSGA004213, BGIOSGA004215, BGIOSGA004219, BGIOSGA004220, BGIOSGA004222, BGIOSGA004223, BGIOSGA004224, BGIOSGA004231, BGIOSGA004233, BGIOSGA004235, BGIOSGA004236, BGIOSGA004237, BGIOSGA004239, BGIOSGA004248, BGIOSGA004249, BGIOSGA004255,
BGIOSGA004257, BGIOSGA004260, BGIOSGA004282, BGIOSGA004288, BGIOSGA004293, BGIOSGA004296, BGIOSGA004299, BGIOSGA004301, BGIOSGA004302, BGIOSGA004305, BGIOSGA004308, BGIOSGA004311, BGIOSGA004313, BGIOSGA004314, BGIOSGA004319, BGIOSGA004324, BGIOSGA004325, BGIOSGA004327, BGIOSGA004332, BGIOSGA004336, BGIOSGA004341, BGIOSGA004343, BGIOSGA004345, BGIOSGA004346, BGIOSGA004363,
BGIOSGA004364, BGIOSGA004367, BGIOSGA004368, BGIOSGA004372, BGIOSGA004380, BGIOSGA004382, BGIOSGA004385, BGIOSGA004387, BGIOSGA004389, BGIOSGA004392, BGIOSGA004393, BGIOSGA004395, BGIOSGA004398, BGIOSGA004399, BGIOSGA004402, BGIOSGA004404, BGIOSGA004406, BGIOSGA004409, BGIOSGA004410, BGIOSGA004413, BGIOSGA004420, BGIOSGA004422, BGIOSGA004423, BGIOSGA004428, BGIOSGA004432,
BGIOSGA004440, BGIOSGA004441, BGIOSGA004448, BGIOSGA004450, BGIOSGA004451, BGIOSGA004452, BGIOSGA004464, BGIOSGA004465, BGIOSGA004466, BGIOSGA004467, BGIOSGA004469, BGIOSGA004471, BGIOSGA004472, BGIOSGA004478, BGIOSGA004479, BGIOSGA004480, BGIOSGA004497, BGIOSGA004507, BGIOSGA004508, BGIOSGA004510, BGIOSGA004513, BGIOSGA004518, BGIOSGA004519, BGIOSGA004521, BGIOSGA004524,
BGIOSGA004529, BGIOSGA004531, BGIOSGA004534, BGIOSGA004539, BGIOSGA004541, BGIOSGA004546, BGIOSGA004553, BGIOSGA004554, BGIOSGA004556, BGIOSGA004558, BGIOSGA004559, BGIOSGA004561, BGIOSGA004562, BGIOSGA004564, BGIOSGA004565, BGIOSGA004566, BGIOSGA004567, BGIOSGA004570, BGIOSGA004577, BGIOSGA004586, BGIOSGA004590, BGIOSGA004597, BGIOSGA004600, BGIOSGA004607, BGIOSGA004609,
BGIOSGA004612, BGIOSGA004615, BGIOSGA004619, BGIOSGA004621, BGIOSGA004629, BGIOSGA004632, BGIOSGA004638, BGIOSGA004639, BGIOSGA004640, BGIOSGA004641, BGIOSGA004643, BGIOSGA004645, BGIOSGA004647, BGIOSGA004648, BGIOSGA004651, BGIOSGA004654, BGIOSGA004656, BGIOSGA004658, BGIOSGA004660, BGIOSGA004665, BGIOSGA004667, BGIOSGA004669, BGIOSGA004672, BGIOSGA004673, BGIOSGA004681,
BGIOSGA004682, BGIOSGA004684, BGIOSGA004685, BGIOSGA004687, BGIOSGA004689, BGIOSGA004690, BGIOSGA004694, BGIOSGA004705, BGIOSGA004706, BGIOSGA004708, BGIOSGA004709, BGIOSGA004715, BGIOSGA004722, BGIOSGA004725, BGIOSGA004727, BGIOSGA004732, BGIOSGA004734, BGIOSGA004735, BGIOSGA004738, BGIOSGA004743, BGIOSGA004745, BGIOSGA004748, BGIOSGA004750, BGIOSGA004754, BGIOSGA004760,
BGIOSGA004762, BGIOSGA004763, BGIOSGA004765, BGIOSGA004769, BGIOSGA004774, BGIOSGA004777, BGIOSGA004778, BGIOSGA004781, BGIOSGA004783, BGIOSGA004785, BGIOSGA004786, BGIOSGA004793, BGIOSGA004797, BGIOSGA004799, BGIOSGA004802, BGIOSGA004804, BGIOSGA004814, BGIOSGA004816, BGIOSGA004831, BGIOSGA004834, BGIOSGA004835, BGIOSGA004836, BGIOSGA004839, BGIOSGA004845, BGIOSGA004847,
BGIOSGA004849, BGIOSGA004852, BGIOSGA004853, BGIOSGA004859, BGIOSGA004861, BGIOSGA004864, BGIOSGA004866, BGIOSGA004868, BGIOSGA004869, BGIOSGA004870, BGIOSGA004871, BGIOSGA004872, BGIOSGA004873, BGIOSGA004878, BGIOSGA004883, BGIOSGA004887, BGIOSGA004894, BGIOSGA004895, BGIOSGA004898, BGIOSGA004901, BGIOSGA004903, BGIOSGA004906, BGIOSGA004907, BGIOSGA004911, BGIOSGA004913,
BGIOSGA004914, BGIOSGA004920, BGIOSGA004921, BGIOSGA004924, BGIOSGA004926, BGIOSGA004930, BGIOSGA004933, BGIOSGA004937, BGIOSGA004939, BGIOSGA004944, BGIOSGA004945, BGIOSGA004946, BGIOSGA004947, BGIOSGA004952, BGIOSGA004954, BGIOSGA004955, BGIOSGA004961, BGIOSGA004966, BGIOSGA004967, BGIOSGA004970, BGIOSGA004974, BGIOSGA004977, BGIOSGA004978, BGIOSGA004979, BGIOSGA004981,
BGIOSGA004982, BGIOSGA004983, BGIOSGA004986, BGIOSGA004987, BGIOSGA004988, BGIOSGA004989, BGIOSGA004990, BGIOSGA004991, BGIOSGA004992, BGIOSGA004994, BGIOSGA004995, BGIOSGA004998, BGIOSGA005002, BGIOSGA005003, BGIOSGA005005, BGIOSGA005007, BGIOSGA005009, BGIOSGA005010, BGIOSGA005011, BGIOSGA005012, BGIOSGA005014, BGIOSGA005018, BGIOSGA005021, BGIOSGA005023, BGIOSGA005025
